Nucleotide excision repair - Poecilia mexicana (shortfin molly)
KEGG pathway pmei03420
Organism: Poecilia mexicana (shortfin molly) (Eukaryotes > Animals > Fishes > other Teleostei)
Genes are placed on KEGG's reference pathway by orthology. The organism may not use every step.
Class: Genetic Information Processing > Replication and repair

Nucleotide excision repair (NER) is a mechanism to recognize and repair bulky DNA damage caused by compounds, environmental carcinogens, and exposure to UV-light. In humans hereditary defects in the NER pathway are linked to at least three diseases: xeroderma pigmentosum (XP), Cockayne syndrome (CS), and trichothiodystrophy (TTD). The repair of damaged DNA involves at least 30 polypeptides within two different sub-pathways of NER known as transcription-coupled repair (TCR-NER) and global genome repair (GGR-NER). TCR refers to the expedited repair of lesions located in the actively transcribed strand of genes by RNA polymerase II (RNAP II). In GGR-NER the first step of damage recognition involves XPC-hHR23B complex together with XPE complex (in prokaryotes, uvrAB complex). The following steps of GGR-NER and TCR-NER are similar.

Genes:
  cdk7 (106921281): cyclin-dependent kinase 7 [K02202; EC 2.7.11.22, 2.7.11.23]
  pole (106918461): DNA polymerase epsilon catalytic subunit A [K02324; EC 2.7.7.7]
  pole2 (106905098): DNA polymerase epsilon subunit 2 [K02325; EC 2.7.7.7]
  pole3 (106904687): DNA polymerase epsilon subunit 3 [K02326; EC 2.7.7.7]
  pold1 (106931200): DNA polymerase delta catalytic subunit [K02327; EC 2.7.7.7]
  pold2 (106933819): DNA polymerase delta subunit 2 [K02328]
  polr2a (106919136): DNA-directed RNA polymerase II subunit RPB1 [K03006; EC 2.7.7.6]
  polr2l (106926102): DNA-directed RNA polymerases I, II, and III subunit RPABC5 [K03007]
  polr2j (106904104): DNA-directed RNA polymerase II subunit RPB11-a [K03008]
  polr2k (106904807): DNA-directed RNA polymerases I, II, and III subunit RPABC4 [K03009]
  polr2b (106922881): DNA-directed RNA polymerase II subunit RPB2 isoform X1 [K03010; EC 2.7.7.6]
  polr2c (106933758): DNA-directed RNA polymerase II subunit RPB3 [K03011]
  polr2d (106914313): DNA-directed RNA polymerase II subunit RPB4 [K03012]
  polr2eb (106917757): DNA-directed RNA polymerases I, II, and III subunit RPABC1 [K03013]
  polr2f (106915480): DNA-directed RNA polymerases I, II, and III subunit RPABC2 [K03014]
  polr2g (106920857): DNA-directed RNA polymerase II subunit RPB7 [K03015]
  polr2h (106931646): DNA-directed RNA polymerases I, II, and III subunit RPABC3 [K03016]
  polr2i (106915110): DNA-directed RNA polymerase II subunit RPB9 isoform X1 [K03017]
  gtf2h1 (106933105): general transcription factor IIH subunit 1 [K03141]
  gtf2h2 (106911701): general transcription factor IIH subunit 2-like [K03142]
  gtf2h3 (106924496): general transcription factor IIH subunit 3 [K03143]
  gtf2h4 (106908734): general transcription factor IIH subunit 4 [K03144]
  pold3 (106906932): DNA polymerase delta subunit 3 [K03504]
  pold4 (106932679): DNA polymerase delta subunit 4 [K03505]
  pole4 (106930037): DNA polymerase epsilon subunit 4 [K03506; EC 2.7.7.7]
  rbx1 (106930562): E3 ubiquitin-protein ligase RBX1 [K03868; EC 2.3.2.32]
  pcna (106921938): proliferating cell nuclear antigen [K04802]
  ccnh (106932980): cyclin-H [K06634]
  106906886: replication protein A 70 kDa DNA-binding subunit-like isoform X1 [K07466]
  rpa1 (106915420): replication protein A 70 kDa DNA-binding subunit-like [K07466]
  ddb2 (106921844): DNA damage-binding protein 2 isoform X1 [K10140]
  ercc8 (106916963): DNA excision repair protein ERCC-8 isoform X1 [K10570]
  cul4b (106915293): cullin-4B [K10609]
  cul4a (106927315): cullin-4A [K10609]
  ddb1 (106911732): DNA damage-binding protein 1 [K10610]
  106906255: replication factor A2 [K10739]
  rpa2 (106907356): replication protein A 32 kDa subunit isoform X1 [K10739]
  rpa3 (106921161): replication protein A 14 kDa subunit [K10740]
  lig1 (106930723): DNA ligase 1 [K10747; EC 6.5.1.1, 6.5.1.6, 6.5.1.7]
  rfc1 (106914229): replication factor C subunit 1 isoform X1 [K10754]
  rfc4 (106911555): replication factor C subunit 4 [K10755]
  rfc2 (106934256): replication factor C subunit 2 [K10755]
  rfc5 (106919446): replication factor C subunit 5 [K10756]
  rfc3 (106922222): replication factor C subunit 3 [K10756]
  xpc (106933528): xeroderma pigmentosum group C-complementing protein [K10838]
  rad23b (106904547): UV excision repair protein RAD23 [K10839]
  rad23aa (106932910): UV excision repair protein RAD23 [K10839]
  cetn4 (106924837): caltractin [K10840]
  cetn2 (106928392): centrin-2 [K10840]
  ercc6 (106915134): DNA excision repair protein ERCC-6 [K10841]
  mnat1 (106933753): CDK-activating kinase assembly factor MAT1 isoform X1 [K10842]
  106914821: TFIIH basal transcription factor complex helicase XPB subunit-like [K10843; EC 5.6.2.4]
  ercc3 (106914831): TFIIH basal transcription factor complex helicase XPB subunit [K10843; EC 5.6.2.4]
  ercc2 (106933686): TFIIH basal transcription factor complex helicase XPD subunit [K10844; EC 5.6.2.3]
  gtf2h5 (106920049): general transcription factor IIH subunit 5 [K10845]
  ercc5 (106930430): DNA excision repair protein ERCC-5 [K10846]
  xpa (106905477): DNA-repair protein complementing XP-A cells [K10847]
  ercc4 (106906244): DNA excision repair protein ERCC-4 [K10848; EC 3.1.-.-]
  ercc1 (106922756): DNA excision repair protein ERCC-1 [K10849]
  polr2m (106914003): protein GRINL1A [K21987]
  uvssa (106908708): UV-stimulated scaffold protein A [K23720]
